A KEGG organism pathway
Organism: Myroides profundi (Prokaryotes > Bacteria > Bacteroidota > Myroides)
The steps and any description are KEGG's general ones. This genome's genes are matched to them by orthology.

[Reaction sequence 1]
(1) Pimeloyl-[acyl-carrier protein] => 8-Amino-7-oxononanoate. Pimeloyl-[acyl-carrier protein] + L-Alanine <=> 8-Amino-7-oxononanoate + Acyl-carrier protein + CO2 (R10124, EC 2.3.1.47). Catalysed by 8-amino-7-oxononanoate synthase: MPR_2238.
(2) New starting compound: Pimeloyl-CoA => 8-Amino-7-oxononanoate. Pimeloyl-CoA + L-Alanine <=> 8-Amino-7-oxononanoate + CoA + CO2 (R03210, EC 2.3.1.47). Catalysed by 8-amino-7-oxononanoate synthase: MPR_2238.
(3) 8-Amino-7-oxononanoate => 7,8-Diaminononanoate. S-Adenosyl-L-methionine + 8-Amino-7-oxononanoate <=> S-Adenosyl-4-methylthio-2-oxobutanoate + 7,8-Diaminononanoate (R03231, EC 2.6.1.62). Catalysed by adenosylmethionine---8-amino-7-oxononanoate aminotransferase: MPR_2236.
(4) 7,8-Diaminononanoate => Dethiobiotin. ATP + 7,8-Diaminononanoate + CO2 <=> ADP + Orthophosphate + Dethiobiotin (R03182, EC 6.3.3.3). Catalysed by dethiobiotin synthetase: MPR_2237.
(5) Dethiobiotin => Biotin. Dethiobiotin + Sulfur donor + 2 S-Adenosyl-L-methionine + 2 e- + 2 H+ <=> Biotin + 2 L-Methionine + 2 5'-Deoxyadenosine (R01078, EC 2.8.1.6). Catalysed by biotin synthase: MPR_1175.

[Further reactions]
* Malonyl-[acp] methyl ester => 3-Ketoglutaryl-[acp] methyl ester. Malonyl-[acp] methyl ester + Malonyl-[acyl-carrier protein] <=> 3-Ketoglutaryl-[acp] methyl ester + CO2 + Acyl-carrier protein (R10115, EC 2.3.1.179). Catalysed by 3-oxoacyl-[acyl-carrier-protein] synthase II: MPR_3525.
* 3-Ketoglutaryl-[acp] methyl ester => 3-Hydroxyglutaryl-[acp] methyl ester. 3-Ketoglutaryl-[acp] methyl ester + NADPH + H+ <=> 3-Hydroxyglutaryl-[acp] methyl ester + NADP+ (R10116, EC 1.1.1.100). Catalysed by 3-oxoacyl-[acyl-carrier protein] reductase: MPR_2006.
* Glutaryl-[acp] methyl ester => 3-Ketopimeloyl-[acp] methyl ester. Glutaryl-[acp] methyl ester + Malonyl-[acyl-carrier protein] <=> 3-Ketopimeloyl-[acp] methyl ester + CO2 + Acyl-carrier protein (R10119, EC 2.3.1.179). Catalysed by 3-oxoacyl-[acyl-carrier-protein] synthase II: MPR_3525.
* 3-Ketopimeloyl-[acp] methyl ester => 3-Hydroxypimeloyl-[acp] methyl ester. 3-Ketopimeloyl-[acp] methyl ester + NADPH + H+ <=> 3-Hydroxypimeloyl-[acp] methyl ester + NADP+ (R10120, EC 1.1.1.100). Catalysed by 3-oxoacyl-[acyl-carrier protein] reductase: MPR_2006.
* 8-Amino-7-(carboxyamino)nonanoate => Dethiobiotin. 8-Amino-7-(carboxyamino)nonanoate + ATP <=> Dethiobiotin + ADP + Orthophosphate (R12934, EC 6.3.3.3). Catalysed by dethiobiotin synthetase: MPR_2237.
* Biotin => Biotinyl-5'-AMP. ATP + Biotin <=> Diphosphate + Biotinyl-5'-AMP (R01074, EC 6.3.4.15). Catalysed by BirA family transcriptional regulator, biotin operon repressor / biotin---[acetyl-CoA-carboxylase] ligase: MPR_2825.
* Biotinyl-5'-AMP => Holo-[carboxylase]. Biotinyl-5'-AMP + Apo-[carboxylase] <=> AMP + Holo-[carboxylase] (R05145, EC 6.3.4.15). Catalysed by BirA family transcriptional regulator, biotin operon repressor / biotin---[acetyl-CoA-carboxylase] ligase: MPR_2825.

The pathway described above: Biotin metabolism - Myroides profundi
KEGG pathway mpw00780
Class: Metabolism > Metabolism of cofactors and vitamins

[Modules complete in this genome]
* Biotin biosynthesis, pimeloyl-ACP/CoA => biotin (M00123)
